PlantSEED subsystem: Pectin metabolism

Organism: Populus trichocarpa. PlantSEED functional roles with their genes and reactions; genes were assigned by protein similarity to curated Arabidopsis enzymes.

Polygalacturonate 4-alpha-galacturonosyltransferase (EC 2.4.1.43)
  genes: Potri.001G416800, Potri.002G151400, Potri.002G246500, Potri.004G111000, Potri.004G124500, Potri.004G206000, Potri.005G218900, Potri.006G001100, Potri.006G114300, Potri.011G132600, Potri.013G146200, Potri.014G073800, Potri.014G142000, Potri.016G001700, Potri.016G143966, Potri.017G090800, Potri.017G106800, Potri.019G108900
  UDP => UDPgalacturonate
Polygalacturonase (EC 3.2.1.15)
  genes: Potri.001G159900, Potri.002G202100, Potri.002G202200, Potri.003G074600, Potri.006G052700, Potri.009G060400, Potri.016G054800
  H2O <=> 1-4-alpha-D-galacturonosyl
Pectinesterase (EC 3.1.1.11)
  genes: Potri.001G162400, Potri.001G162700, Potri.001G365700, Potri.002G145500, Potri.002G202600, Potri.003G072700, Potri.003G072800, Potri.003G076900, Potri.004G128820, Potri.004G156300, Potri.006G186000, Potri.006G186100, Potri.012G112800, Potri.012G113433, Potri.012G113533, Potri.012G114266, Potri.012G114900, Potri.014G067100, Potri.014G127000, Potri.014G149700, Potri.015G110700, Potri.018G051400
  H2O + Methylesterified-homogalacturonan <=> H+ + Methanol + 1-4-alpha-D-galacturonosyl
Xylogalacturonan beta-1,3-xylosyltransferase (EC 2.4.2.41)
  genes: Potri.018G124832, Potri.T124507
  UDP-xylose + 1-4-alpha-D-galacturonosyl <=> UDP + Xylogalacturonan

Class: Cell wall

MetaCyc pathways covered: homogalacturonan biosynthesis; xylogalacturonan biosynthesis